2-deoxy-D-ribose 1-phosphate degradation in [Clostridium] polysaccharolyticum

Class: Carbohydrate degradation. Proteins placed by automatic annotation (unreviewed entries).

Sub-pathway: D-glyceraldehyde 3-phosphate and acetaldehyde from 2-deoxy-alpha-D-ribose 1-phosphate
Step 2 of 2: deoxyribose-phosphate aldolase (EC 4.1.2.4). Genes: deoC (SAMN04487772_10875, A0A1I0BTF1)
  2-deoxy-D-ribose 5-phosphate = D-glyceraldehyde 3-phosphate + acetaldehyde [RHEA:12821]
